Nucleotides in Deinococcus phoenicis 1P10ME
Subsystem of EMBL GEMs Deinococcus phoenicis 1P10ME, a genome-scale metabolic model of Deinococcus phoenicis 1P10ME. It holds 3 reactions and 3 genes.
The model file names no subsystems; reactions are grouped by the subsystem or pathway that their identifiers have in BiGG, VMH, KEGG or MetaCyc, so a group may be only a fragment of its pathway.

1. Adenylate kinase (d form) (ADKd)
   DAMP + DATP ⇌ 2 DADP  (cytosol)
   Genes: WP_034356028.1

2. Nucleoside-diphosphate kinase (ATP dIDP) (NDPK10), EC 2.7.4.6
   ATP + DIDP → ADP + DITP  (cytosol)
   Genes: WP_034358874.1

3. Sulfate adenylyltransferase (SADT), EC 2.7.7.4
   ATP + H+ + Sulfate → Adenosine 5'-phosphosulfate + Diphosphate  (cytosol)
   Genes: WP_034359769.1

Genes: WP_034356028.1, WP_034358874.1, WP_034359769.1